Valine, leucine, and isoleucine metabolism in Lentimicrobium saccharophilum TBC1
Subsystem of EMBL GEMs Lentimicrobium saccharophilum TBC1, a genome-scale metabolic model of Lentimicrobium saccharophilum TBC1. It holds 4 reactions and 4 genes.
The model file names no subsystems; reactions are grouped by the subsystem or pathway that their identifiers have in BiGG, VMH, KEGG or MetaCyc, so a group may be only a fragment of its pathway.

reaction | equation | compartment | EC | gene rule | PMID
ILETA: Isoleucine transaminase | 2-Oxoglutarate + L-Isoleucine ⇌ (S)-3-Methyl-2-oxopentanoate + L-Glutamate | cytosol | 2.6.1.42 | WP_062044049.1 or WP_062044710.1 | -
LEUTA: Leucine transaminase | 2-Oxoglutarate + L-Leucine ⇌ 4-Methyl-2-oxopentanoate + L-Glutamate | cytosol | 2.6.1.67 | WP_062044049.1 or WP_062044710.1 | -
VALTA: Valine transaminase | 2-Oxoglutarate + L-Valine ⇌ 3-Methyl-2-oxobutanoate + L-Glutamate | cytosol | 2.6.1.6 | WP_062044049.1 or WP_062044710.1 | -
THRD_L: L-threonine deaminase | L-Threonine → 2-Oxobutanoate + Ammonium | cytosol | 4.3.1.19 | WP_062044139.1 or WP_062044218.1 | -

Genes: WP_062044049.1, WP_062044710.1, WP_062044139.1, WP_062044218.1